A KEGG organism pathway
Organism: Siminovitchia fortis (Prokaryotes > Bacteria > Bacilli > Siminovitchia)
The steps and any description are KEGG's general ones. This genome's genes are matched to them by orthology.

Reactions
2-Hydroxymuconate <=> gamma-Oxalocrotonate (R03966, EC 5.3.2.6). Catalysed by 4-oxalocrotonate tautomerase: QNH23_17640.
3-Oxoadipyl-CoA => Succinyl-CoA + Acetyl-CoA. Succinyl-CoA + Acetyl-CoA <=> CoA + 3-Oxoadipyl-CoA (R00829, EC 2.3.1.16). Catalysed by acetyl-CoA acyltransferase: QNH23_01385, QNH23_16140.
3-Hydroxypimeloyl-CoA => 3-Oxopimeloyl-CoA. 3-Hydroxypimeloyl-CoA + NAD+ <=> 3-Oxopimeloyl-CoA + NADH + H+ (R05305, EC 1.1.1.35). Catalysed by 3-hydroxyacyl-CoA dehydrogenase: QNH23_01380.
3-Oxopimeloyl-CoA => Glutaryl-CoA. 3-Oxopimeloyl-CoA + CoA <=> Glutaryl-CoA + Acetyl-CoA (R05586, EC 2.3.1.16). Catalysed by acetyl-CoA acyltransferase: QNH23_01385, QNH23_16140.
Crotonoyl-CoA => (S)-3-Hydroxybutanoyl-CoA. (S)-3-Hydroxybutanoyl-CoA <=> Crotonoyl-CoA + H2O (R03026, EC 4.2.1.17). Catalysed by enoyl-CoA hydratase: QNH23_10105; enoyl-CoA hydratase: QNH23_03055.
(S)-3-Hydroxybutanoyl-CoA => Acetoacetyl-CoA. (S)-3-Hydroxybutanoyl-CoA + NADP+ <=> Acetoacetyl-CoA + NADPH + H+ (R01976, EC 1.1.1.157). Catalysed by 3-hydroxybutyryl-CoA dehydrogenase: QNH23_06200, QNH23_17720.
Acetoacetyl-CoA => Acetyl-CoA. 2 Acetyl-CoA <=> CoA + Acetoacetyl-CoA (R00238, EC 2.3.1.16, 2.3.1.9). Catalysed by acetyl-CoA C-acetyltransferase: QNH23_05410, QNH23_13905, QNH23_17715; acetyl-CoA acyltransferase: QNH23_01385, QNH23_16140.
Glutaryl-CoA => Glutaconyl-1-CoA. Glutaryl-CoA + Acceptor <=> Glutaconyl-1-CoA + Reduced acceptor (R05579, EC 1.3.99.32). Catalysed by glutaryl-CoA dehydrogenase (non-decarboxylating): QNH23_03565.

This pathway is Benzoate degradation - Siminovitchia fortis.
KEGG pathway sfor00362
Class: Metabolism > Xenobiotics biodegradation and metabolism
